MapMan bin: RNA processing > organelle machinery > RNA homeostasis > mitochondrial mRNA stabilisation > transcript stability factor (MTSF2)
Species: Spirodela polyrhiza
Database: MapMan bin assignment (MapMan store resource 545)
Identifier: 16.6.3.2.2
Parent bin: RNA processing > organelle machinery > RNA homeostasis > mitochondrial mRNA stabilisation

Genes assigned to this bin (1):
- spipo7g0029500
